EMBL GEMs Mycobacterium flavescens M6: Vitamins and Cofactor Biosynthesis
Organism: Mycobacterium flavescens M6
7 reactions and 5 genes.
The model file names no subsystems; reactions are grouped by the subsystem or pathway that their identifiers have in BiGG, VMH, KEGG or MetaCyc, so a group may be only a fragment of its pathway.

1. Acyl Carrier Protein Synthase (ACPS), EC 3.6.1.-
   Coenzyme A + H2O → 2 H+ + Pantetheine 4'-phosphate + Adenosine 3',5'-bisphosphate  (cytosol)
   Genes: WP_069415326.1

2. Hydroxymethylpyrimidine kinase (CTP) (HMPK2)
   4-Amino-5-hydroxymethyl-2-methylpyrimidine + CTP → 4-Amino-2-methyl-5-phosphomethylpyrimidine + CDP + H+  (cytosol)
   Genes: WP_069414952.1

3. Hydroxymethylpyrimidine kinase (UTP) (HMPK3)
   4-Amino-5-hydroxymethyl-2-methylpyrimidine + UTP → 4-Amino-2-methyl-5-phosphomethylpyrimidine + H+ + UDP  (cytosol)
   Genes: WP_069414952.1

4. Hydroxymethylpyrimidine kinase (GTP) (HMPK4)
   4-Amino-5-hydroxymethyl-2-methylpyrimidine + GTP → 4-Amino-2-methyl-5-phosphomethylpyrimidine + GDP + H+  (cytosol)
   Genes: WP_069414952.1

5. 2C-methyl-D-erythritol 2,4 cyclodiphosphate dehydratase (MECDPDH4)
   2-C-methyl-D-erythritol 2,4-cyclodiphosphate + H+ + Ferredoxin (reduced form 4:2) → 1-hydroxy-2-methyl-2-(E)-butenyl 4-diphosphate + H2O + Ferredoxin (oxidized form 4:2)  (cytosol)
   Genes: WP_069411564.1

6. 5,10-methylenetetrahydrofolate reductase (FADH2) (MTHFR), EC 1.7.99.5
   Flavin adenine dinucleotide reduced + H+ + 5,10-Methylenetetrahydrofolate → 5-Methyltetrahydrofolate + Flavin adenine dinucleotide oxidized  (cytosol)
   Genes: WP_069414307.1

7. Phosphopantothenate-cysteine ligase (PPNCL), EC 6.3.2.5
   D-4'-Phosphopantothenate + CTP + L-Cysteine → N-((R)-4-Phosphopantothenoyl)-L-cysteine + CDP + H+ + Phosphate  (cytosol)
   Genes: WP_069412122.1

Genes: WP_069415326.1, WP_069414952.1, WP_069411564.1, WP_069414307.1, WP_069412122.1